Organism: Homo sapiens
Evidence: text mining, prediction, high-throughput screens or automatic expansion of pathway diagrams; not curated as such by hand

Text-mined or predicted regulation:
- Transcription factors without a cited paper, each regulates transcription of [this gene product]: E2F4, FOXA1, GATA3, STAT1 [PAZAR, DoRothEA confidence D]

Target: COPG2
Identifier: Q9UBF2
Protein name: Coatomer subunit gamma-2